EMBL GEMs Desulfovibrio desulfuricans ND132: Nucleotide Metabolism
Organism: Desulfovibrio desulfuricans ND132
6 reactions and 6 genes.
The model file names no subsystems; reactions are grouped by the subsystem or pathway that their identifiers have in BiGG, VMH, KEGG or MetaCyc, so a group may be only a fragment of its pathway.

1. Adenylate kinase (Inorganic triphosphate), EC 2.7.4.3
   AMP + Inorganic triphosphate <-> ADP + Diphosphate  (cytosol)
   Genes: WP_014321123.1

2. CMP deaminase, EC 3.5.4.12
   CMP + H+ + H2O -> Ammonium + UMP  (cytosol)
   Genes: WP_014322310.1

3. CTP synthase  NH3, EC 6.3.4.2
   ATP + Ammonium + UTP -> ADP + CTP + 2 H+ + Phosphate  (cytosol)
   Genes: WP_014321191.1

4. 5-Methylcytosine aminohydrolase, EC 3.5.4.1
   H+ + H2O + 5-Methylcytosine <-> Ammonium + Thymine  (cytosol)
   Genes: WP_014321193.1

5. Nicotinamide adenine dinucleotide phosphate cyclase
   NADP+ -> NMN + 3',5'-cyclic adenosine monophosphate-2'-phosphate  (cytosol)
   Genes: WP_014320871.1 or WP_014321215.1

6. 3',5'-cyclic adenylate-2'-phosphate 2'-phosphatase
   H2O + 3',5'-cyclic adenosine monophosphate-2'-phosphate -> CAMP + H+ + Phosphate  (cytosol)